Oxidoreductases: acting on the CH-CH group of donors (EC 1.3) in the metabolic network rhea_MAIZE of Zea mays (Maize)

- 15-cis-phytoene desaturase: 2 a plastoquinol + 9,9',15-tri-cis-zeta-carotene <=> 2 a plastoquinone + 15-cis-phytoene [generic compartment 1]. Genes: LOC542329. EC 1.3.5.5
- 9,9'-di-cis-zeta-carotene desaturase: 7,7',9,9'-tetra-cis-lycopene + 2 a quinol <=> 9,9'-di-cis-zeta-carotene + 2 a quinone [generic compartment 1]. Genes: LOC542604. EC 1.3.5.6
- 3,8-divinyl protochlorophyllide a 8-vinyl-reductase (NADPH): NADP(+) + protochlorophyllide a <=> NADPH + H(+) + 3,8-divinyl protochlorophyllide a [generic compartment 1]. Genes: LOC100281890. EC 1.3.1.75
